Molybdopterin biosynthesis in Gossypium armourianum

Class: Cofactor biosynthesis. Proteins placed by automatic annotation (unreviewed entries).

Member: molybdopterin molybdotransferase (EC 2.10.1.1); molybdopterin adenylyltransferase (EC 2.7.7.75). Genes: Goarm_008283 (A0A7J9JPF4)
  adenylyl-molybdopterin + molybdate = Mo-molybdopterin + AMP + H(+) [RHEA:35047]
  molybdopterin + ATP + H(+) = adenylyl-molybdopterin + diphosphate [RHEA:31331]
Member: GTP 3',8-cyclase (EC 4.1.99.22). Genes: Goarm_010543 (A0A7J9IUQ5)
  GTP + AH2 + S-adenosyl-L-methionine = (8S)-3',8-cyclo-7,8-dihydroguanosine 5'-triphosphate + 5'-deoxyadenosine + L-methionine + A + H(+) [RHEA:49576]
Member: cyclic pyranopterin monophosphate synthase (EC 4.6.1.17). Genes: Goarm_016246 (A0A7J9JBN4)
  (8S)-3',8-cyclo-7,8-dihydroguanosine 5'-triphosphate = cyclic pyranopterin phosphate + diphosphate [RHEA:49580]
Other members. Genes: Goarm_010544 (A0A7J9IVJ9), Goarm_005493 (A0A7J9K052)
